Styrene degradation - Paenibacillus spongiae
KEGG pathway pspn00643
Organism: Paenibacillus spongiae (Prokaryotes > Bacteria > Bacilli > Paenibacillus)
Genes are placed on KEGG's reference pathway by orthology. The organism may not use every step.
Class: Metabolism > Xenobiotics biodegradation and metabolism

## Reactions
  Homogentisate => 4-Maleylacetoacetate. Homogentisate + Oxygen <=> 4-Maleylacetoacetate (R02519, EC 1.13.11.5). Catalysed by homogentisate 1,2-dioxygenase: L1F29_01750.
  4-Fumarylacetoacetate => Fumarate + Acetoacetate. Acetoacetate + Fumarate <=> 4-Fumarylacetoacetate + H2O (R01364, EC 3.7.1.2). Catalysed by fumarylacetoacetase: fahA (L1F29_01745).
  Acrylamide => Acrylic acid. Acrylic acid + Ammonia <=> Acrylamide + H2O (R05551, EC 3.5.1.4). Catalysed by amidase: L1F29_28420, L1F29_30365.
  3-Vinylcatechol => 2-Hydroxy-6-oxoocta-2,4,7-trienoate. 3-Vinylcatechol + Oxygen <=> 2-Hydroxy-6-oxoocta-2,4,7-trienoate (R05404, EC 1.13.11.2). Catalysed by catechol 2,3-dioxygenase: L1F29_24980.
  2-Phenylacetamide => Phenylacetic acid. 2-Phenylacetamide + H2O <=> Phenylacetic acid + Ammonia (R02540, EC 3.5.1.4). Catalysed by amidase: L1F29_28420, L1F29_30365.
  Phenylacetonitrile => Phenylacetic acid. Phenylacetonitrile + 2 H2O <=> Phenylacetic acid + Ammonia (R07855, EC 3.5.5.1). Catalysed by nitrilase: L1F29_15400.
